DUMP biosynthesis in Culex quinquefasciatus

Class: Pyrimidine metabolism. Proteins placed by automatic annotation (unreviewed entries).

Sub-pathway: dUMP from dCTP (dUTP route)
Step 2 of 2: dUTP diphosphatase (EC 3.6.1.23). Genes: 6037125 (B0WED4)
  dUTP + H2O = dUMP + diphosphate + H(+) [RHEA:10248]
